Organism: Oryza alta
Source: MapMan bin assignment (PLAZA 5.0)

Genes assigned to this bin (3):
- GWHGAZTO057401
- GWHGAZTO057223
- GWHGAZTO004888

MapMan bin: Cellular respiration > oxidative phosphorylation > NADH dehydrogenase complex > non-core modules > beta subcomplex > component NDUFB4
Identifier: 2.4.1.4.2.4
Parent bin: Cellular respiration > oxidative phosphorylation > NADH dehydrogenase complex > non-core modules > beta subcomplex
